A KEGG organism pathway
Organism: Erwinia tasmaniensis (Prokaryotes > Bacteria > Enterobacteria > Erwinia)
Derived from the reference map by orthology, which does not show that the pathway is active here.

Reaction sequence 1 (genes listed for only part of it):
1) Pyruvate => (R)-2-Methylmalate. Reaction R07399. No gene is listed for this step.
2) (R)-2-Methylmalate <=> 2-Methylmaleate. (R)-2-Methylmalate <=> 2-Methylmaleate + H2O (R03896, EC 4.2.1.35). Catalysed by 3-isopropylmalate/(R)-2-methylmalate dehydratase large subunit: leuC (ETA_07400), ETA_30520; 3-isopropylmalate/(R)-2-methylmalate dehydratase small subunit: leuD (ETA_07390), ETA_30510.
3) 2-Methylmaleate <=> D-erythro-3-Methylmalate. 2-Methylmaleate + H2O <=> D-erythro-3-Methylmalate (R03898, EC 4.2.1.35). Catalysed by 3-isopropylmalate/(R)-2-methylmalate dehydratase large subunit: leuC, ETA_30520; 3-isopropylmalate/(R)-2-methylmalate dehydratase small subunit: leuD, ETA_30510.
4) D-erythro-3-Methylmalate <=> 2-Oxobutanoate. 2-Oxobutanoate + CO2 + NADH + H+ <=> D-erythro-3-Methylmalate + NAD+ (R00994, EC 1.1.1.85). Catalysed by 3-isopropylmalate dehydrogenase: leuB (ETA_07410).

Further reactions:
- Pyruvate => (S)-2-Acetolactate. (S)-2-Acetolactate + CO2 <=> 2 Pyruvate (R00226, EC 2.2.1.6). Catalysed by acetolactate synthase I/II/III large subunit: budB (ETA_00120), ilvG (ETA_01840), ilvI (ETA_07430); acetolactate synthase I/III small subunit: ilvH (ETA_07440); acetolactate synthase II small subunit: ilvM (ETA_01850).
- (S)-2-Acetolactate => (R)-Acetoin. (S)-2-Acetolactate <=> (R)-Acetoin + CO2 (R02948, EC 4.1.1.5). Catalysed by acetolactate decarboxylase: budA (ETA_00110), aldC (ETA_pET460240).
- Itaconate <=> Itaconyl-CoA. ATP + Itaconate + CoA <=> ADP + Orthophosphate + Itaconyl-CoA (R02404, EC 6.2.1.5). Catalysed by succinyl-CoA synthetase alpha subunit: sucD (ETA_23010); succinyl-CoA synthetase beta subunit: sucC (ETA_23020).

The pathway described above: C5-Branched dibasic acid metabolism - Erwinia tasmaniensis
KEGG pathway eta00660
Class: Metabolism > Carbohydrate metabolism
